A KEGG organism pathway
Organism: Candidatus Liberibacter africanus (Prokaryotes > Bacteria > Alphaproteobacteria > Liberibacter)
Projected from a reference pathway through KEGG orthologs, so not all of it need apply to this organism.

[Reaction sequence 1 (genes listed for only part of it)]
Step 1: Acetyl-CoA + Oxaloacetate <=> Citrate. Citrate + CoA <=> Acetyl-CoA + H2O + Oxaloacetate (R00351, EC 2.3.3.1). Catalysed by citrate synthase: G293_01440.
Step 2: Citrate <=> cis-Aconitate. Citrate <=> cis-Aconitate + H2O (R01325, EC 4.2.1.3). Catalysed by aconitate hydratase A / 2-methylisocitrate dehydratase: G293_02885.
Step 3: cis-Aconitate <=> Isocitrate. Isocitrate <=> cis-Aconitate + H2O (R01900, EC 4.2.1.3). Catalysed by aconitate hydratase A / 2-methylisocitrate dehydratase: G293_02885.
Step 4: Isocitrate => Glyoxylate. Reaction R00479. No gene is listed for this step.
Step 5: Acetyl-CoA + Glyoxylate => (S)-Malate. Reaction R00472 or R00473 then R10612. No gene is listed for this step.
Step 6: (S)-Malate <=> Oxaloacetate. (S)-Malate + NAD+ <=> Oxaloacetate + NADH + H+ (R00342, EC 1.1.1.37). Catalysed by malate dehydrogenase: G293_04755.

[Further reactions]
* Glycine => L-Serine. 5,10-Methylenetetrahydrofolate + Glycine + H2O <=> Tetrahydrofolate + L-Serine (R00945, EC 2.1.2.1). Catalysed by glycine hydroxymethyltransferase: G293_01410.
* Glycine => Ammonia. Glycine + Tetrahydrofolate + NAD+ <=> 5,10-Methylenetetrahydrofolate + Ammonia + CO2 + NADH + H+ (R01221, EC 1.4.1.27). Catalysed by dihydrolipoyl dehydrogenase: G293_01485, G293_04780.
* L-Glutamate => L-Glutamine. ATP + L-Glutamate + Ammonia <=> ADP + Orthophosphate + L-Glutamine (R00253, EC 6.3.1.2). Catalysed by glutamine synthetase: G293_00310, G293_03830.
* N-Formylderivatives => Formate. 10-Formyltetrahydrofolate + H2O <=> Formate + Tetrahydrofolate (R00944, EC 3.5.1.10). Catalysed by formyltetrahydrofolate deformylase: G293_04430.

This pathway is Glyoxylate and dicarboxylate metabolism - Candidatus Liberibacter africanus.
KEGG pathway lau00630
Class: Metabolism > Carbohydrate metabolism
